Lipopolysaccharide biosynthesis in Sinorhizobium medicae WSM419

Class: Bacterial outer membrane biogenesis. Proteins placed by automatic annotation (unreviewed entries).

Member: 3-deoxy-8-phosphooctulonate synthase (EC 2.5.1.55). Genes: kdsA (Smed_1071, A6U8E4)
  D-arabinose 5-phosphate + phosphoenolpyruvate + H2O = 3-deoxy-alpha-D-manno-2-octulosonate-8-phosphate + phosphate [RHEA:14053]
